fructose 2,6-bisphosphate biosynthesis

Organism: Saccharomyces cerevisiae S288C
Source: YeastCyc 27.5
This pathway was predicted computationally in this organism.

Reaction steps:
1. H2O + β-D-fructose 2,6-bisphosphate => phosphate + β-D-fructofuranose 6-phosphate (EC 3.1.3.46; 3.1.3.46-RXN)
   enzyme: fructose-2,6-bisphosphatase, encoded by FBP26 (YJL155C); evidence: experimental, PMID 1322693
   enzyme: YLR345W, encoded by YLR345W
   follows step 2
2. β-D-fructofuranose 6-phosphate + ATP => H+ + β-D-fructose 2,6-bisphosphate + ADP (EC 2.7.1.105; 6-PHOSPHOFRUCTO-2-KINASE-RXN)
   enzyme: 6-phosphofructo-2-kinase, encoded by PFK27 (YOL136C)
   enzyme: bifunctional fructose-2,6-bisphosphate 2-phosphatase/6-phosphofructo-2-kinase, encoded by YLR345W
   enzyme: 6-phosphofructose-2-kinase, encoded by PFK26 (YIL107C)

Genes (4): FBP26, YLR345W, PFK27, PFK26

Identifier: PWY66-423
Pathway class: Metabolic Regulator Biosynthesis
Evidence: computational
